# Cellular respiration > oxidative phosphorylation > alternative NAD(P)H dehydrogenase activities > type-II NAD(P)H dehydrogenase activities > NAD(P)H dehydrogenase (NDB)

Organism: Beta vulgaris
Source: MapMan bin assignment (PLAZA 5.0)

Genes assigned to this bin (3):
- EL10Ac7g17770
- EL10Ac8g20533
- EL10Ac9g22327

Identifier: 2.4.2.1.2
Parent bin: Cellular respiration > oxidative phosphorylation > alternative NAD(P)H dehydrogenase activities > type-II NAD(P)H dehydrogenase activities
